Pathway: FoxO signaling pathway - Frieseomelitta varia
KEGG pathway fvi04068
Organism: Frieseomelitta varia (Eukaryotes > Animals > Insects > Hymenoptera)
Derived from the reference map by orthology, which does not show that the pathway is active here.
Class: Environmental Information Processing > Signal transduction

Interactions and regulation (reference wiring, genes placed by orthology):
* babo activates Smox.
* ADP activates Lkb1.
* Lkb1 activates AMPKalpha/alc/SNF4Agamma and foxo by phosphorylation.
* AMPKalpha/alc/SNF4Agamma activates foxo by phosphorylation.
* AMP activates Lkb1.
* Med activates Smox.
* bsk activates foxo by phosphorylation.
* nmo inhibits foxo by phosphorylation.
* 122531247 [INS] activates 122529705 [INSR]/122535333 [INSR].
* 122529705 [INSR]/122535333 [INSR] activates chico.
* chico activates Pi3K92E/Pi3K21B.
* Pi3K92E/Pi3K21B activates Phosphatidylinositol-3,4,5-trisphosphate.
* Phosphatidylinositol-3,4,5-trisphosphate activates Pdk1.
* Pdk1 activates IKKbeta and Akt by phosphorylation.
* Akt activates IKKbeta by phosphorylation.
* Akt inhibits foxo by phosphorylation.
* IKKbeta inhibits foxo by phosphorylation.
* IKKbeta inhibits Pten.
* Pten inhibits Phosphatidylinositol-3,4,5-trisphosphate by dephosphorylation.
* homer indirectly activates Pi3K92E/Pi3K21B.
* 122528156 [CSNK1E] activates foxo by phosphorylation.
* 122529829 [P38] activates foxo by phosphorylation.
* 122529238 [CDK2] inhibits foxo by phosphorylation.
* Art1 activates foxo by methylation.
* Usp7 inhibits foxo.
* foxo induces expression of CycB3/122529822 [CCNB1], CycG, polo/SAK/122538045 [PLK2], 122527106 [GADD45], BNIP3, Atg12, Atg8a, Cat, Sod2, tefu, 122537227 [pckA] and 122535334 [FBXO25_32].
* Egfr activates drk.
* drk activates Sos.
* Sos activates Ras85D.
* Ras85D activates Raf.
* Raf activates Dsor1 by phosphorylation.
* Dsor1 activates rl by phosphorylation.
* rl inhibits foxo by phosphorylation.

Genes:
* babo (122528754): TGF-beta receptor type-1 isoform X1 [K04674; EC 2.7.11.30]
* Med (122536322): mothers against decapentaplegic homolog 4 isoform X1 [K04501]
* Smox (122536764): mothers against decapentaplegic homolog 3 [K23605]
* Lkb1 (122527403): serine/threonine-protein kinase STK11 isoform X1 [K07298; EC 2.7.11.1]
* AMPKalpha (122534513): 5'-AMP-activated protein kinase catalytic subunit alpha-2 [K07198; EC 2.7.11.31]
* alc (122532781): 5'-AMP-activated protein kinase subunit beta-2 [K07199]
* SNF4Agamma (122528760): 5'-AMP-activated protein kinase subunit gamma-2 isoform X1 [K07200]
* nmo (122535816): serine/threonine-protein kinase NLK [K04468; EC 2.7.11.24]
* Skp2 (122526794): S-phase kinase-associated protein 2 isoform X1 [K03875]
* 122530975: histone acetyltransferase p300 isoform X1 [K04498; EC 2.3.1.48]
* Sirt1 (122528551): NAD-dependent protein deacetylase sirtuin-1 [K11411; EC 2.3.1.286]
* Usp7 (122537894): ubiquitin carboxyl-terminal hydrolase 7 isoform X1 [K11838; EC 3.4.19.12]
* bsk (122536808): stress-activated protein kinase JNK [K04440; EC 2.7.11.24]
* 122531892: insulin-like growth factor I [K05459]
* 122531247: LIRP-like isoform X1 [K04526]
* 122529705: insulin receptor-like isoform X1 [K04527; EC 2.7.10.1]
* 122535333: insulin-like receptor [K04527; EC 2.7.10.1]
* chico (122535913): insulin receptor substrate 1 isoform X1 [K16172]
* Pi3K92E (122536555): phosphatidylinositol 4,5-bisphosphate 3-kinase catalytic subunit delta isoform [K00922; EC 2.7.1.153]
* Pi3K21B (122536883): phosphatidylinositol 3-kinase regulatory subunit alpha isoform X1 [K02649]
* Pdk1 (122530198): 3-phosphoinositide-dependent protein kinase 1 [K06276; EC 2.7.11.1]
* IKKbeta (122529363): inhibitor of nuclear factor kappa-B kinase subunit alpha-like isoform X1 [K04467; EC 2.7.11.10]
* Pten (122535488): phosphatidylinositol 3,4,5-trisphosphate 3-phosphatase and dual-specificity protein phosphatase PTEN isoform X1 [K01110; EC 3.1.3.16, 3.1.3.48, 3.1.3.67]
* Akt (122533180): RAC serine/threonine-protein kinase [K04456; EC 2.7.11.1]
* foxo (122531366): forkhead box protein O-like [K09408]
* homer (122533358): homer protein homolog 1 isoform X1 [K15010]
* 122528156: casein kinase I-like isoform X1 [K08960; EC 2.7.11.1]
* Egfr (122536533): epidermal growth factor receptor [K04361; EC 2.7.10.1]
* drk (122531597): growth factor receptor-bound protein 2 [K04364]
* Sos (122533257): protein son of sevenless isoform X1 [K03099]
* Ras85D (122530011): ras-like protein 1 [K07827]
* Raf (122535591): raf homolog serine/threonine-protein kinase Raf [K04365; EC 2.7.11.1]
* Dsor1 (122537895): dual specificity mitogen-activated protein kinase kinase dSOR1 [K04368; EC 2.7.12.2]
* rl (122535817): mitogen-activated protein kinase 1 [K04371; EC 2.7.11.24]
* 122529829: mitogen-activated protein kinase p38b-like isoform X1 [K04441; EC 2.7.11.24]
* 122529238: cyclin-dependent kinase 2-like [K02206; EC 2.7.11.22]
* Art1 (122528385): protein arginine N-methyltransferase 1 isoform X1 [K11434; EC 2.1.1.319]
* 122535483: fork head domain transcription factor slp1-like [K09385]
* 122529822: G2/mitotic-specific cyclin-B [K05868]
* CycB3 (122529559): G2/mitotic-specific cyclin-B3 [K21771]
* CycG (122539160): cyclin G [K10146]
* polo (122538937): serine/threonine-protein kinase polo [K06631; EC 2.7.11.21]
* 122538045: serine/threonine-protein kinase PLK1-like isoform X1 [K08861; EC 2.7.11.21]
* SAK (122537076): serine/threonine-protein kinase PLK4 isoform X1 [K08863; EC 2.7.11.21]
* 122527106: uncharacterized protein LOC122527106 [K04402]
* BNIP3 (122533136): BCL2/adenovirus E1B 19 kDa protein-interacting protein 3 isoform X1 [K15464]
* Atg12 (122536583): autophagy protein 12-like [K08336]
* Atg8a (122530297): gamma-aminobutyric acid receptor-associated protein [K08341]
* Cat (122529290): catalase isoform X1 [K03781; EC 1.11.1.6]
* Sod2 (122528250): superoxide dismutase [Mn], mitochondrial [K04564; EC 1.15.1.1]
* tefu (122530600): serine-protein kinase ATM isoform X1 [K04728; EC 2.7.11.1]
* 122537227: phosphoenolpyruvate carboxykinase [GTP]-like [K01596; EC 4.1.1.32]
* 122535334: F-box only protein 32-like [K10305]
